Organism: Pontibacter virosus. Proteins placed by automatic annotation (unreviewed entries).

Other members. Genes: efp (C8E01_10810, A0A2U1AV40)

Pathway: polypeptide chain elongation (protein biosynthesis) in Pontibacter virosus.
